Tetrahydrofolate interconversion in Spizellomyces punctatus DAOM BR117

Class: One-carbon metabolism. Proteins placed by automatic annotation (unreviewed entries).

Member: glycine hydroxymethyltransferase (EC 2.1.2.1). Genes: SPPG_07251 (A0A0L0H7W8), SPPG_02228 (A0A0L0HPZ7)
  (6R)-5,10-methylene-5,6,7,8-tetrahydrofolate + glycine + H2O = (6S)-5,6,7,8-tetrahydrofolate + L-serine [RHEA:15481]
Other members. Genes: SPPG_03621 (A0A0L0HK41), SPPG_00207 (A0A0L0HUA0)
